A KEGG organism pathway
Organism: Oerskovia sp. KBS0722 (Prokaryotes > Bacteria > Actinomycetota > Oerskovia)
Derived from the reference map by orthology, which does not show that the pathway is active here.

Reactions
- L-Glutamate => gamma-L-Glutamyl-L-cysteine. ATP + L-Glutamate + L-Cysteine <=> ADP + Orthophosphate + gamma-L-Glutamyl-L-cysteine (R00894, EC 6.3.2.2). Catalysed by glutamate---cysteine ligase / carboxylate-amine ligase: FFI11_008865, FFI11_014415.
- 5-Oxoproline => L-Glutamate. ATP + 5-Oxoproline + 2 H2O <=> ADP + Orthophosphate + L-Glutamate (R00251, EC 3.5.2.9). Catalysed by 5-oxoprolinase (ATP-hydrolysing) subunit A: FFI11_017220.
- Cys-Gly => Glycine + L-Cysteine. Cys-Gly + H2O <=> L-Cysteine + Glycine (R00899, EC 3.4.11.1, 3.4.11.2). Catalysed by leucyl aminopeptidase: FFI11_014885, FFI11_016670; aminopeptidase N: pepN (FFI11_010685).
- R-S-Cysteinylglycine => S-Substituted L-cysteine + Glycine. R-S-Cysteinylglycine + H2O <=> S-Substituted L-cysteine + Glycine (R04951, EC 3.4.11.1, 3.4.11.2). Catalysed by leucyl aminopeptidase: FFI11_014885, FFI11_016670; aminopeptidase N: pepN.
- NADP+ => NADPH. Isocitrate + NADP+ <=> 2-Oxoglutarate + CO2 + NADPH + H+ (R00267, EC 1.1.1.42). Catalysed by isocitrate dehydrogenase: FFI11_009180.
- NADP+ => NADPH. 6-Phospho-D-gluconate + NADP+ <=> D-Ribulose 5-phosphate + CO2 + NADPH + H+ (R01528, EC 1.1.1.44). Catalysed by 6-phosphogluconate dehydrogenase: gnd (FFI11_003765), gndA (FFI11_014335).
- NADP+ => NADPH. beta-D-Glucose 6-phosphate + NADP+ <=> D-Glucono-1,5-lactone 6-phosphate + NADPH + H+ (R02736, EC 1.1.1.363, 1.1.1.49). Catalysed by glucose-6-phosphate 1-dehydrogenase: FFI11_013095.
- Putrescine => Spermidine. S-Adenosylmethioninamine + Putrescine <=> 5'-Methylthioadenosine + Spermidine (R01920, EC 2.5.1.16). Catalysed by spermidine synthase: FFI11_002635.
- Cadaverine => Aminopropylcadaverine. S-Adenosylmethioninamine + Cadaverine <=> 5'-Methylthioadenosine + Aminopropylcadaverine (R08359, EC 2.5.1.16). Catalysed by spermidine synthase: FFI11_002635.

Name of this pathway: Glutathione metabolism - Oerskovia sp. KBS0722
KEGG pathway oek00480
Class: Metabolism > Metabolism of other amino acids
